L-proline degradation into L-glutamate in Alishewanella aestuarii B11

Class: Amino-acid degradation. Proteins placed by automatic annotation (unreviewed entries).

Sub-pathway: L-glutamate from L-proline
Step 2 of 2: L-glutamate gamma-semialdehyde dehydrogenase (EC 1.2.1.88); proline dehydrogenase (EC 1.5.5.2). Genes: AEST_23070 (J1YBI0)
  L-glutamate 5-semialdehyde + NAD(+) + H2O = L-glutamate + NADH + 2 H(+) [RHEA:30235]
  L-proline + a quinone = (S)-1-pyrroline-5-carboxylate + a quinol + H(+) [RHEA:23784]
